Citrulline biosynthesis

Organism: Aegilops umbellulata
Source: Plant Reactome R-AUM-1119495; GO: L-citrulline biosynthetic process (GO:0019240)

Inferred computationally, by protein orthology, from the curated rice pathway; names of forms and residue numbers follow that pathway's proteins.

Parent pathway: Amino acid biosynthesis

Steps, following the curated links (steps without a link are placed after those that make their inputs):

(1) Glutaminase
Inputs: L-Gln + H2O
Outputs: L-Glu + NH3
Takes place in: cytosol
Enzyme or catalyst: glutaminase, glutaminase activity (EC 3.5.1.2)
Where:
  L-Gln = L-glutamine zwitterion
  L-Glu = L-glutamate(1-)
  glutaminase = any of AeUmb.TA1851.r1.5UG0016500, Homologues of LOC_Os06g15420
  Homologues of LOC_Os06g15420 = any of AeUmb.TA1851.r1.6UG0048530, AeUmb.TA1851.r1.6UG0044670
Followed by: step 2

(2) glutamate 5-kinase
Inputs: L-Glu + ATP
Outputs: L-glutamate-5-phosphate + ADP
Takes place in: cytosol
Enzyme or catalyst: AeUmb.TA1851.r1.1UG0027490, glutamate 5-kinase activity (EC 2.7.2.11)
Where:
  L-glutamate-5-phosphate = L-gamma-glutamyl phosphate
Followed by: step 3

(3) glutamate-5-semialdehyde dehydrogenase
Inputs: L-glutamate-5-phosphate + NADPH + H+
Outputs: L-Glu5S + Pi + NADP+
Takes place in: cytosol
Enzyme or catalyst: AeUmb.TA1851.r1.1UG0027490, glutamate-5-semialdehyde dehydrogenase (NADP+) activity (EC 1.2.1.41)
Where:
  L-Glu5S = L-glutamic 5-semialdehyde zwitterion
Followed by: step 5
Leads on, in another pathway, to: ornithine aminotransferase (in Proline biosynthesis V (from arginine))

(4) arginase
Inputs: L-Arg + H2O
Outputs: L-Orn + Urea
Takes place in: cytosol
Enzyme or catalyst: AeUmb.TA1851.r1.2UG0050070, arginase activity (EC 3.5.3.1)
Where:
  L-Arg = L-argininium(1+)
  L-Orn = L-ornithinium(1+)
Followed by: step 5, step 6
Leads on, in another pathway, to: ornithine carbamoyltransferase (in Proline biosynthesis V (from arginine)); ornithine aminotransferase (in Proline biosynthesis V (from arginine)); Conversion of L-Ornithine to L-citrulline (in Arginine biosynthesis)

(5) ornithine aminotransferase (L-glutamate-5-semialdehyde to L-ornithine)
Inputs: L-Glu + L-Glu5S
Outputs: L-Orn + 2OG
Takes place in: cytosol
Where:
  2OG = 2-oxoglutarate(2-)
Follows, from another pathway: ornithine carbamoyltransferase (in Proline biosynthesis V (from arginine))

(6) ornithine carbamoyltransferase (L-ornithine to L-citrulline)
Inputs: L-Orn + CAP
Outputs: L-Cit + Pi
Takes place in: cytosol
Where:
  CAP = carbamoyl phosphate(2-)
  L-Cit = L-citrulline zwitterion
Follows, from another pathway: Synthesis of L-Ornithine catalyzed by acetyltransferase (in Arginine biosynthesis); Synthesis of L-Ornithine catalyzed by deacetylase (in Arginine biosynthesis); ornithine aminotransferase (in Proline biosynthesis V (from arginine))

(7) Proline dehydrogenase
Inputs: FAD + L-Pro
Outputs: FADH2 + 1PYR-5COOH
Takes place in: mitochondrial matrix
Enzyme or catalyst: AeUmb.TA1851.r1.1UG0020520, proline dehydrogenase activity (EC 1.5.5.2)
Where:
  L-Pro = L-proline zwitterion
  1PYR-5COOH = (S)-1-pyrroline-5-carboxylate
Leads on, in another pathway, to: 1-pyrroline-5-carboxylate dehydrogenase (in Proline degradation)

Genes (6): AeUmb.TA1851.r1.1UG0020520, AeUmb.TA1851.r1.1UG0027490, AeUmb.TA1851.r1.2UG0050070, AeUmb.TA1851.r1.5UG0016500, AeUmb.TA1851.r1.6UG0044670, AeUmb.TA1851.r1.6UG0048530